DUMP biosynthesis in Cysteiniphilum litorale

Class: Pyrimidine metabolism. Proteins placed by automatic annotation (unreviewed entries).

Sub-pathway: dUMP from dCTP (dUTP route)
Step 1 of 2: dCTP deaminase (EC 3.5.4.13). Genes: dcd (GCM10010995_14950, A0A8J3E8H3)
  dCTP + H2O + H(+) = dUTP + NH4(+) [RHEA:22680]
Step 2 of 2: dUTP diphosphatase (EC 3.6.1.23). Genes: dut (GCM10010995_19940, A0A8J2Z5U5)
  dUTP + H2O = dUMP + diphosphate + H(+) [RHEA:10248]
